Lysine metabolism in Suttonella ornithocola CCUG 49457
Subsystem of EMBL GEMs Suttonella ornithocola CCUG 49457, a genome-scale metabolic model of Suttonella ornithocola CCUG 49457. It holds 11 reactions and 4 genes.
The model file names no subsystems; reactions are grouped by the subsystem or pathway that their identifiers have in BiGG, VMH, KEGG or MetaCyc, so a group may be only a fragment of its pathway.

reaction | equation | compartment | EC | gene rule | PMID
AATA: 2 aminoadipate transaminase | L-Glutamate + 2 Oxoadipate ⇌ 2-Oxoglutarate + L 2 Aminoadipate | cytosol | 2.6.1.39 | - | -
DLYSOXGAT: D Lysine2 oxoglutarate aminotransferase | 2-Oxoglutarate + D-Lysine ⇌ D-Glutamate + 6-Amino-2-oxohexanoate | cytosol | - | - | -
AOXHEXCYCL: PPD2CSPp spontaneous cyclization reaction | 6-Amino-2-oxohexanoate ⇌ H2O + Delta1-Piperideine-2-carboxylate | cytosol | - | - | -
1PPDCRc: L PipecolateNADP 2 oxidoreductase | H+ + NADPH + Delta1-Piperideine-2-carboxylate → NADP+ + L-Pipecolate | cytosol | 1.5.1.21 | - | -
LPCOXc: L Pipecolateoxygen 1 6 oxidoreductase | O2 + L-Pipecolate → H+ + Hydrogen peroxide + 2,3,4,5-Tetrahydropyridine-2-carboxylate | cytosol | 1.5.3.7 | WP_072577065.1 | -
AADSACYCL: AAPSAS | H+ + H2O + 2,3,4,5-Tetrahydropyridine-2-carboxylate ⇌ L 2 Aminoadipate 6 semialdehyde | cytosol | 1.2.1.31, 1.4.1.18 | - | -
AASAD3: L-aminoadipate-semialdehyde dehydrogenase (NADH) | H2O + NAD+ + L 2 Aminoadipate 6 semialdehyde → 2 H+ + NADH + L 2 Aminoadipate | cytosol | 1.2.1.31 | WP_072575855.1 | -
LYSRC: Lysine racemase | L-Lysine ⇌ D-Lysine | cytosol | 5.1.1.9 | - | -
OXOADLR: 2 Oxoadipatelipoamde 2 oxidoreductase decarboxylating and acceptor succinylating | H+ + 2 Oxoadipate + Lipoamide → CO2 + S-Glutaryldihydrolipoamide | cytosol | 1.2.4.2 | WP_072575661.1 | -
GLCOASYNT: Glutaryl CoAdihydrolipoamide S succinyltransferase | CoA + S-Glutaryldihydrolipoamide → Dihydrolipoamide + Glutaryl-CoA | cytosol | 2.3.1.61 | WP_072576873.1 | -
GLUTCOADHc: Glutaryl-CoA dehydrogenase (citosol) | FAD + H+ + Glutaryl-CoA → Crotonoyl-CoA + CO2 + FADH2 | cytosol | 1.3.99.7 | - | -